One subsystem of phaeogem Chordaria linearis, a genome-scale metabolic model of Chordaria linearis: 5 reactions and 22 genes.

1. UTP:ammonia ligase(ADP-forming)
   ATP + UTP + L-glutamine + H2O -> 2 H+ + ADP + phosphate + CTP + L-glutamate  (cytosol)
   Genes: (C_linearis_contig73_14971_1) or (C_linearis_contig151_3429_1) or (C_linearis_contig72_14910_1) or (C_linearis_contig13_2231_1) or (C_linearis_contig151_3429_1 and C_linearis_contig14_2962_1)

2. UDP diphosphohydrolase
   UDP + H2O -> phosphate + UMP + H+  (cytosol)
   Genes: (C_linearis_contig96_17044_1) or (C_linearis_contig17_3873_1) or (C_linearis_contig37_9301_1) or (C_linearis_contig19_4534_1) or (C_linearis_contig22_5687_1) or (C_linearis_contig45_10905_1)

3. Uridine 5'-monophosphate phosphohydrolase
   UMP + H2O -> uridine + phosphate  (cytosol)
   Genes: (C_linearis_contig13_2396_1) or (C_linearis_contig7_14396_1) or (C_linearis_contig15_3262_1) or (C_linearis_contig100_686_1) or (C_linearis_contig11_1213_1) or (C_linearis_contig19_4578_1) or (C_linearis_contig103_855_1) or (C_linearis_contig86_16228_1) or (C_linearis_contig12_1936_1) or (C_linearis_contig70_14657_1) or (C_linearis_contig14_2739_1)

4. CDP diphosphohydrolase
   CDP + H2O -> phosphate + CMP + H+  (cytosol)
   Genes: (C_linearis_contig37_9301_1) or (C_linearis_contig17_3873_1) or (C_linearis_contig96_17044_1) or (C_linearis_contig19_4534_1) or (C_linearis_contig22_5687_1) or (C_linearis_contig45_10905_1)

5. Cytidine-5'-monophosphate phosphohydrolase
   CMP + H2O -> cytidine + phosphate  (cytosol)
   Genes: (C_linearis_contig7_14396_1) or (C_linearis_contig11_1213_1) or (C_linearis_contig15_3262_1) or (C_linearis_contig13_2396_1) or (C_linearis_contig19_4578_1) or (C_linearis_contig100_686_1) or (C_linearis_contig70_14657_1) or (C_linearis_contig14_2739_1) or (C_linearis_contig103_855_1) or (C_linearis_contig86_16228_1) or (C_linearis_contig12_1936_1)

Subsystem: UTP and CTP dephosphorylation I